Protein homeostasis > ubiquitin-proteasome system > ubiquitin-fold protein conjugation > ubiquitin conjugation (ubiquitylation) > ubiquitin-ligase E3 activities > U-Box E3 ligase activities
Vanilla planifolia, MapMan bin assignment (PLAZA 5.0)

Identifier: 19.2.2.1.4.2
Parent bin: Protein homeostasis > ubiquitin-proteasome system > ubiquitin-fold protein conjugation > ubiquitin conjugation (ubiquitylation) > ubiquitin-ligase E3 activities
Child terms with annotated genes: Protein homeostasis > ubiquitin-proteasome system > ubiquitin-fold protein conjugation > ubiquitin conjugation (ubiquitylation) > ubiquitin-ligase E3 activities > U-Box E3 ligase activities > group-II ligase (21); Protein homeostasis > ubiquitin-proteasome system > ubiquitin-fold protein conjugation > ubiquitin conjugation (ubiquitylation) > ubiquitin-ligase E3 activities > U-Box E3 ligase activities > group-III ligase (20); Protein homeostasis > ubiquitin-proteasome system > ubiquitin-fold protein conjugation > ubiquitin conjugation (ubiquitylation) > ubiquitin-ligase E3 activities > U-Box E3 ligase activities > bifunctional co-chaperone and E3 ubiquitin ligase (CHIP) (2)

Protein homeostasis > ubiquitin-proteasome system > ubiquitin-fold protein conjugation > ubiquitin conjugation (ubiquitylation) > ubiquitin-ligase E3 activities > U-Box E3 ligase activities > group-II ligase (21):
- HPP92_000594
- HPP92_006200
- HPP92_006717
- HPP92_006721
- HPP92_007169
- HPP92_008935
- HPP92_008959
- HPP92_012788
- HPP92_014992
- HPP92_015393
- HPP92_017921
- HPP92_018122
- HPP92_018149
- HPP92_019889
- HPP92_021826
- HPP92_022154
- HPP92_022986
- HPP92_023486
- HPP92_025008
- HPP92_027001
- HPP92_027852

Protein homeostasis > ubiquitin-proteasome system > ubiquitin-fold protein conjugation > ubiquitin conjugation (ubiquitylation) > ubiquitin-ligase E3 activities > U-Box E3 ligase activities > group-III ligase (20):
HPP92_001097, HPP92_003215, HPP92_004391, HPP92_009258, HPP92_009306, HPP92_009311, HPP92_010984, HPP92_014960, HPP92_016161, HPP92_016163, HPP92_016747, HPP92_020293, HPP92_020446, HPP92_021316, HPP92_022136, HPP92_024770, HPP92_026214, HPP92_026216, HPP92_027186, HPP92_028486

Protein homeostasis > ubiquitin-proteasome system > ubiquitin-fold protein conjugation > ubiquitin conjugation (ubiquitylation) > ubiquitin-ligase E3 activities > U-Box E3 ligase activities > bifunctional co-chaperone and E3 ubiquitin ligase (CHIP) (2):
- HPP92_004555
- HPP92_004512
